Acetoin degradation in Paenibacillus curdlanolyticus YK9

Class: Ketone degradation. Proteins placed by automatic annotation (unreviewed entries).

Other members. Genes: PaecuDRAFT_0422 (E0I3P7)
